MapMan bin: Protein biosynthesis > organelle machinery > mitochondrial ribosome > large ribosomal subunit proteome > component mtRPL24
Species: Triticum turgidum
Database: MapMan bin assignment (PLAZA 5.0)
Identifier: 17.7.1.1.23
Parent bin: Protein biosynthesis > organelle machinery > mitochondrial ribosome > large ribosomal subunit proteome

Genes assigned to this bin (2):
- TRITD4Av1G146150
- TRITD4Bv1G057750
